A KEGG organism pathway
Organism: Psilocybe cubensis (magic mushroom) (Eukaryotes > Fungi > Basidiomycetes > Agaricomycetes)
Derived from the reference map by orthology, which does not show that the pathway is active here.
Only part of this genome's gene assignments is listed here.

## Genes
JR316_0001659: DNA topoisomerase 3-alpha [K03165; EC 5.6.2.1]
JR316_0006201: N-acetyltransferase eso1 [K03509; EC 2.7.7.7]

This pathway is Fanconi anemia pathway - Psilocybe cubensis (magic mushroom).
KEGG pathway pcub03460
Class: Genetic Information Processing > Replication and repair
